Cofactor and Prosthetic Group Biosynthesis in Nonlabens spongiae JCM 13191
Subsystem of EMBL GEMs Nonlabens spongiae JCM 13191, a genome-scale metabolic model of Nonlabens spongiae JCM 13191. It holds 101 reactions and 88 genes.
The model file names no subsystems; reactions are grouped by the subsystem or pathway that their identifiers have in BiGG, VMH, KEGG or MetaCyc, so a group may be only a fragment of its pathway.

1. 4-amino-4-deoxychorismate synthase, EC 2.6.1.85
   Chorismate + L-Glutamine => 4-amino-4-deoxychorismate + L-Glutamate  (cytosol)
   Genes: WP_085766032.1 and WP_085768201.1

2. 4-aminobenzoate synthase, EC 4.1.3.38
   4-amino-4-deoxychorismate => 4-Aminobenzoate + H+ + Pyruvate  (cytosol)
   Genes: WP_085766053.1 or WP_085766090.1

3. Dihydropteroate synthase, EC 2.5.1.15
   4-Aminobenzoate + 6-hydroxymethyl-dihydropterin pyrophosphate => Dihydropteroate + Diphosphate  (cytosol)
   Genes: WP_085768277.1

4. Dihydrofolate synthase, EC 6.3.2.17
   ATP + Dihydropteroate + L-Glutamate => ADP + 7,8-Dihydrofolate + H+ + Phosphate  (cytosol)
   Genes: WP_085767777.1 or WP_085768277.1

5. Dihydrofolate reductase, EC 1.5.1.3
   7,8-Dihydrofolate + H+ + Nicotinamide adenine dinucleotide phosphate - reduced <=> Nicotinamide adenine dinucleotide phosphate + 5,6,7,8-Tetrahydrofolate  (cytosol)
   Genes: WP_085767083.1

6. 1-deoxy-D-xylulose 5-phosphate synthase, EC 2.2.1.7
   Glyceraldehyde 3-phosphate + H+ + Pyruvate => CO2 + 1-deoxy-D-xylulose 5-phosphate  (cytosol)
   Genes: WP_085767014.1

7. Pyridoxine 5'-phosphate synthase
   1-deoxy-D-xylulose 5-phosphate + Nicotinamide adenine dinucleotide + O-Phospho-4-hydroxy-L-threonine => CO2 + H+ + 2 H2O + Nicotinamide adenine dinucleotide - reduced + Pyridoxine 5'-phosphate + Phosphate  (cytosol)
   Genes: WP_085767468.1 or (WP_085766962.1 and WP_085767468.1)

8. Pyridoxine 5'-phosphate oxidase, EC 1.4.3.5
   O2 + Pyridoxine 5'-phosphate => Hydrogen peroxide + Pyridoxal 5'-phosphate  (cytosol)
   Genes: WP_085765864.1

9. D-alanine transaminase
   D-Alanine + Pyridoxal 5'-phosphate => Pyridoxamine 5'-phosphate + Pyruvate  (cytosol)
   Genes: WP_085766478.1

10. Hypothetical enyme, EC 3.1.3.74
   H2O + Pyridoxamine 5'-phosphate => Phosphate + Pyridoxamine  (cytosol)

11. Pyridoxamine 5'-phosphate oxidase, EC 1.4.3.5
   H2O + O2 + Pyridoxamine 5'-phosphate => Hydrogen peroxide + Ammonium + Pyridoxal 5'-phosphate  (cytosol)
   Genes: WP_085765864.1

12. Alanine transaminase
   L-Alanine + Pyridoxal 5'-phosphate => Pyridoxamine 5'-phosphate + Pyruvate  (cytosol)
   Genes: WP_085766478.1

13. Pyridoxal 5-phosphate phosphatase, EC 3.1.3.74
   H2O + Pyridoxal 5'-phosphate => Phosphate + Pyridoxal  (cytosol)
   Genes: WP_085767026.1

14. Pyridoxal kinase, EC 2.7.1.35
   ATP + Pyridoxal => ADP + H+ + Pyridoxal 5'-phosphate  (cytosol)

15. Glutamyl-tRNA synthetase, EC 6.1.1.24
   ATP + L-Glutamate + TRNA (Glu) => AMP + L-Glutamyl-tRNA(Glu) + Diphosphate  (cytosol)
   Genes: WP_085767285.1

16. Glutamyl-tRNA reductase, EC 1.2.1.70
   L-Glutamyl-tRNA(Glu) + H+ + Nicotinamide adenine dinucleotide phosphate - reduced => L-Glutamate 1-semialdehyde + Nicotinamide adenine dinucleotide phosphate + TRNA (Glu)  (cytosol)
   Genes: WP_085766989.1

17. Glutamate-1-semialdehyde aminotransferase, EC 5.4.3.8
   L-Glutamate 1-semialdehyde <=> 5-Amino-4-oxopentanoate  (cytosol)
   Genes: WP_085766686.1

18. Porphobilinogen synthase, EC 4.2.1.24
   2 5-Amino-4-oxopentanoate => H+ + 2 H2O + Porphobilinogen  (cytosol)
   Genes: WP_085766952.1

19. Hydroxymethylbilane synthase, EC 4.3.1.8
   H2O + 4 Porphobilinogen => Hydroxymethylbilane + 4 Ammonium  (cytosol)
   Genes: WP_085766990.1

20. Uroporphyrinogen-III synthase, EC 4.2.1.75
   Hydroxymethylbilane => H2O + Uroporphyrinogen III  (cytosol)
   Genes: WP_085767348.1

21. Uroporphyrinogen decarboxylase (uroporphyrinogen III), EC 4.1.1.37
   4 H+ + Uroporphyrinogen III => 4 CO2 + Coproporphyrinogen III  (cytosol)
   Genes: WP_085767347.1

22. Coproporphyrinogen oxidase (O2 required), EC 1.3.3.3
   Coproporphyrinogen III + 2 H+ + O2 => 2 CO2 + 2 H2O + Protoporphyrinogen IX  (cytosol)
   Genes: WP_085767137.1 or WP_085768238.1

23. Protoporphyrinogen oxidase (aerobic), EC 1.3.3.4
   1.5 O2 + Protoporphyrinogen IX => 3 H2O + Protoporphyrin  (cytosol)
   Genes: WP_085765381.1 or WP_085765732.1 or WP_085766637.1

24. Ferrochelatase, EC 4.99.1.1
   Fe2+ + Protoporphyrin => 2 H+ + Protoheme  (cytosol)
   Genes: WP_085766835.1

25. Heme O synthase, EC 2.5.1.-
   Farnesyl diphosphate + H2O + Protoheme => Heme O + Diphosphate  (cytosol)
   Genes: WP_085768221.1

26. Oxygen Independent coproporphyrinogen-III oxidase, EC 1.3.99.22
   2 S-Adenosyl-L-methionine + Coproporphyrinogen III => 2 CO2 + 2 5'-Deoxyadenosine + 2 L-Methionine + Protoporphyrinogen IX  (cytosol)
   Genes: WP_085767676.1

27. 5'-deoxyadenosine nuclosidase
   5'-Deoxyadenosine + H2O => 5'-deoxyribose + Adenine  (cytosol)

28. O-Phospho-4-hydroxy-L-threonine:2-oxoglutarate aminotransferase, EC 2.6.1.52
   L-Glutamate + 2-Oxo-3-hydroxy-4-phosphobutanoate <=> 2-Oxoglutarate + O-Phospho-4-hydroxy-L-threonine  (cytosol)

29. 2-oxoglutarate decarboxylase, EC 4.1.1.71
   2-Oxoglutarate + H+ + Thiamine diphosphate => CO2 + Succinate semialdehyde-thiamin diphosphate anion  (cytosol)

30. 2-succinyl-6-hydroxy-2,4-cyclohexadiene 1-carboxylate synthase
   Isochorismate + Succinate semialdehyde-thiamin diphosphate anion => 2-Succinyl-6-hydroxy-2,4-cyclohexadiene-1-carboxylate + Pyruvate + Thiamine diphosphate  (cytosol)
   Genes: WP_085766245.1

31. O-succinylbenzoate-CoA synthase, EC 4.2.1.113
   2-Succinyl-6-hydroxy-2,4-cyclohexadiene-1-carboxylate => H2O + O-Succinylbenzoate  (cytosol)
   Genes: WP_085767978.1

32. O-succinylbenzoate-CoA ligase, EC 6.2.1.26
   ATP + Coenzyme A + O-Succinylbenzoate => AMP + Diphosphate + O-Succinylbenzoyl-CoA  (cytosol)
   Genes: WP_085767980.1

33. Naphthoate synthase, EC 4.1.3.36
   O-Succinylbenzoyl-CoA => Coenzyme A + 1,4-Dihydroxy-2-naphthoate  (cytosol)
   Genes: WP_085765686.1

34. 1,4-dihydroxy-2-naphthoate octaprenyltransferase
   1,4-Dihydroxy-2-naphthoate + All-trans-Octaprenyl diphosphate => 2-Demethylmenaquinone 8 + CO2 + H+ + Diphosphate  (cytosol)
   Genes: WP_085766542.1

35. S-adenosylmethione:2-demethylmenaquinone methyltransferase
   2-Demethylmenaquinone 8 + S-Adenosyl-L-methionine => S-Adenosyl-L-homocysteine + H+ + Menaquinone 8  (cytosol)
   Genes: WP_085766642.1

36. 1,4-dihydroxy-2-naphthoate octaprenyltransferase, EC 2.5.1.74
   1,4-Dihydroxy-2-naphthoate + H+ + All-trans-Octaprenyl diphosphate => 2-Demethylmenaquinol 8 + CO2 + Diphosphate  (cytosol)
   Genes: WP_085766542.1

37. S-adenosylmethione:2-demthylmenaquinole methyltransferase (menaquinone 8), EC 2.1.1.163
   2-Demethylmenaquinol 8 + S-Adenosyl-L-methionine => S-Adenosyl-L-homocysteine + H+ + Menaquinol 8  (cytosol)
   Genes: WP_085765587.1 or WP_085766642.1 or WP_085766659.1

38. Aspartate 1-decarboxylase, EC 4.1.1.15
   L-Aspartate + H+ => Beta-Alanine + CO2  (cytosol)
   Genes: WP_085767456.1 or WP_085767675.1

39. Pantothenate synthase, EC 6.3.2.1
   Beta-Alanine + ATP + (R)-Pantoate => AMP + H+ + (R)-Pantothenate + Diphosphate  (cytosol)
   Genes: WP_085767455.1

40. Pantothenate kinase, EC 2.7.1.33
   ATP + (R)-Pantothenate => D-4'-Phosphopantothenate + ADP + H+  (cytosol)
   Genes: WP_085766313.1 or WP_085767213.1

41. Phosphopantothenate-cysteine ligase, EC 6.3.2.5
   D-4'-Phosphopantothenate + CTP + L-Cysteine => N-((R)-4-Phosphopantothenoyl)-L-cysteine + CMP + H+ + Diphosphate  (cytosol)
   Genes: WP_085766627.1

42. Phosphopantothenoylcysteine decarboxylase, EC 4.1.1.36
   N-((R)-4-Phosphopantothenoyl)-L-cysteine + H+ => CO2 + Pantetheine 4'-phosphate  (cytosol)
   Genes: WP_085766627.1

43. Pantetheine-phosphate adenylyltransferase, EC 2.7.7.3
   ATP + H+ + Pantetheine 4'-phosphate => Dephospho-CoA + Diphosphate  (cytosol)
   Genes: WP_085766801.1

44. Dephospho-CoA kinase, EC 2.7.1.24
   ATP + Dephospho-CoA => ADP + Coenzyme A + H+  (cytosol)
   Genes: WP_085766620.1

45. L-aspartate oxidase, EC 1.4.3.16
   L-Aspartate + O2 => H+ + Hydrogen peroxide + Iminoaspartate  (cytosol)

46. Quinolinate synthase, EC 2.5.1.72
   Dihydroxyacetone phosphate + Iminoaspartate => 2 H2O + Phosphate + Quinolinate  (cytosol)

47. Nicotinate-nucleotide diphosphorylase (carboxylating), EC 2.4.2.19
   2 H+ + 5-Phospho-alpha-D-ribose 1-diphosphate + Quinolinate => CO2 + Nicotinate D-ribonucleotide + Diphosphate  (cytosol)
   Genes: WP_085765451.1

48. Biotin synthase (ala-L producing)
   L-Cysteine + Dethiobiotin => L-Alanine + Biotin + 2 H+  (cytosol)
   Genes: WP_085766958.1

49. Biotin synthase, EC 2.8.1.6
   Dethiobiotin + 2 Sulfur <=> Biotin + Hydrogen sulfide  (cytosol)

50. Biotin synthase, EC 2.8.1.6
   S-Adenosyl-L-methionine + Dethiobiotin + Sulfur => Biotin + 5'-Deoxyadenosine + H+ + L-Methionine  (cytosol)
   Genes: WP_085766958.1

51. 3,4-Dihydroxy-2-butanone-4-phosphate synthase, EC 4.1.99.12
   D-Ribulose 5-phosphate => 3,4-dihydroxy-2-butanone 4-phosphate + Formate + H+  (cytosol)
   Genes: WP_085766551.1

52. Riboflavin synthase, EC 2.5.1.78
   4-(1-D-Ribitylamino)-5-aminouracil + 3,4-dihydroxy-2-butanone 4-phosphate => 6,7-Dimethyl-8-(1-D-ribityl)lumazine + 2 H2O + Phosphate  (cytosol)
   Genes: WP_085767467.1 or (WP_085765769.1 and WP_085767467.1)

53. Riboflavin synthase, EC 2.5.1.9
   2 6,7-Dimethyl-8-(1-D-ribityl)lumazine => 4-(1-D-Ribitylamino)-5-aminouracil + Riboflavin  (cytosol)
   Genes: WP_085765769.1 or (WP_085765769.1 and WP_085767467.1)

54. Flavin reductase, EC 1.5.1.41
   H+ + Nicotinamide adenine dinucleotide phosphate - reduced + Riboflavin => Nicotinamide adenine dinucleotide phosphate + Reduced riboflavin  (cytosol)
   Genes: WP_085766402.1

55. Flavin reductase (NAD), EC 1.5.1.41
   H+ + Nicotinamide adenine dinucleotide - reduced + Riboflavin => Nicotinamide adenine dinucleotide + Reduced riboflavin  (cytosol)
   Genes: WP_085766402.1

56. Riboflavin kinase, EC 2.7.1.26
   ATP + Riboflavin => ADP + FMN + H+  (cytosol)
   Genes: WP_085768057.1

57. FMN adenylyltransferase, EC 2.7.7.2
   ATP + FMN + H+ => Flavin adenine dinucleotide oxidized + Diphosphate  (cytosol)
   Genes: WP_085768057.1

58. FMN reductase, EC 1.5.1.42
   FMN + H+ + Nicotinamide adenine dinucleotide - reduced => Reduced FMN + Nicotinamide adenine dinucleotide  (cytosol)
   Genes: WP_085766875.1

59. Erythrose 4-phosphate dehydrogenase, EC 1.2.1.72
   D-Erythrose 4-phosphate + H2O + Nicotinamide adenine dinucleotide <=> 4-Phospho-D-erythronate + 2 H+ + Nicotinamide adenine dinucleotide - reduced  (cytosol)
   Genes: WP_085765689.1 or WP_085766830.1

60. Erythronate 4-phosphate (4per) dehydrogenase, EC 1.1.1.290
   4-Phospho-D-erythronate + Nicotinamide adenine dinucleotide <=> H+ + Nicotinamide adenine dinucleotide - reduced + 2-Oxo-3-hydroxy-4-phosphobutanoate  (cytosol)
   Genes: WP_085766697.1

61. GDP diphosphokinase, EC 2.7.6.5
   ATP + GDP => AMP + H+ + Guanosine 3',5'-bis(diphosphate)  (cytosol)
   Genes: WP_085766154.1

62. Guanosine-3',5'-bis(diphosphate) 3'-diphosphatase, EC 3.1.7.2
   H2O + Guanosine 3',5'-bis(diphosphate) => GDP + Diphosphate  (cytosol)
   Genes: WP_085766422.1

63. Glutathione oxidoreductase, EC 1.8.1.7
   Oxidized glutathione + H+ + Nicotinamide adenine dinucleotide phosphate - reduced <=> 2 Reduced glutathione + Nicotinamide adenine dinucleotide phosphate  (cytosol)
   Genes: WP_085767505.1

64. GTP cyclohydrolase I, EC 3.5.4.16
   GTP + H2O => 2-Amino-4-hydroxy-6-(erythro-1,2,3-trihydroxypropyl)dihydropteridine triphosphate + Formate + H+  (cytosol)
   Genes: WP_085768160.1

65. Dihydroneopterin triphosphate pyrophosphatase, EC 3.6.1.67
   2-Amino-4-hydroxy-6-(erythro-1,2,3-trihydroxypropyl)dihydropteridine triphosphate + H2O => Dihydroneopterin monophosphate + H+ + Diphosphate  (cytosol)
   Genes: WP_085766231.1 or WP_085767666.1

66. Dihydroneopterin monophosphate dephosphorylase, EC 3.6.1.-
   Dihydroneopterin monophosphate + H2O => Dihydroneopterin + Phosphate  (cytosol)
   Genes: WP_085766231.1 or WP_085767666.1

67. Dihydroneopterin aldolase reversible, EC 4.1.2.25
   Dihydroneopterin <=> 6-hydroxymethyl dihydropterin + Glycolaldehyde  (cytosol)
   Genes: WP_085765471.1 or WP_085767291.1

68. 6-hydroxymethyl-dihydropterin pyrophosphokinase, EC 2.7.6.3
   6-hydroxymethyl dihydropterin + ATP => 6-hydroxymethyl-dihydropterin pyrophosphate + AMP + H+  (cytosol)

69. GTP cyclohydrolase II (25drapp), EC 3.5.4.25
   GTP + 3 H2O => 2,5-Diamino-6-(ribosylamino)-4-(3H)-pyrimidinone 5'-phosphate + Formate + 2 H+ + Diphosphate  (cytosol)
   Genes: WP_085766551.1

70. Diaminohydroxyphosphoribosylaminopryrimidine deaminase (25drapp), EC 3.5.4.26
   2,5-Diamino-6-(ribosylamino)-4-(3H)-pyrimidinone 5'-phosphate + H+ + H2O => 5-Amino-6-(5'-phosphoribosylamino)uracil + Ammonium  (cytosol)
   Genes: WP_085767987.1

71. 5-amino-6-(5-phosphoribosylamino)uracil reductase, EC 1.1.1.193
   5-Amino-6-(5'-phosphoribosylamino)uracil + H+ + Nicotinamide adenine dinucleotide phosphate - reduced => 5-Amino-6-(5'-phosphoribitylamino)uracil + Nicotinamide adenine dinucleotide phosphate  (cytosol)
   Genes: WP_085767987.1 or (WP_085765769.1 and WP_085767467.1)

72. Pyrimidine phosphatase, EC 3.1.3.-
   5-Amino-6-(5'-phosphoribitylamino)uracil + H2O => 4-(1-D-Ribitylamino)-5-aminouracil + Phosphate  (cytosol)
   Genes: WP_085765769.1 and WP_085767467.1

73. GTP diphosphokinase, EC 2.7.6.5
   ATP + GTP => AMP + Guanosine 3'-diphosphate 5'-triphosphate + H+  (cytosol)
   Genes: WP_085766154.1 or WP_085768164.1

74. Guanosine 3'-diphosphate 5'-triphosphate 3'-diphosphatase, EC 3.1.7.2
   Guanosine 3'-diphosphate 5'-triphosphate + H2O => GTP + Diphosphate  (cytosol)
   Genes: WP_085766422.1

75. Isochorismate synthase, EC 5.4.4.2
   Chorismate <=> Isochorismate  (cytosol)
   Genes: WP_085766246.1

76. Isopentenyl-diphosphate D-isomerase, EC 5.3.3.2
   Isopentenyl diphosphate <=> Dimethylallyl diphosphate  (cytosol)
   Genes: WP_085765404.1

77. Dimethylallyltranstransferase, EC 2.5.1.1
   Dimethylallyl diphosphate + Isopentenyl diphosphate => Geranyl diphosphate + Diphosphate  (cytosol)
   Genes: WP_085767001.1 or WP_085767518.1

78. Geranyltranstransferase, EC 2.5.1.10
   Geranyl diphosphate + Isopentenyl diphosphate => Farnesyl diphosphate + Diphosphate  (cytosol)
   Genes: WP_085765367.1 or WP_085767001.1 or WP_085767518.1

79. Octaprenyl pyrophosphate synthase, EC 2.5.1.90
   Farnesyl diphosphate + 5 Isopentenyl diphosphate => All-trans-Octaprenyl diphosphate + 5 Diphosphate  (cytosol)
   Genes: WP_085767518.1

80. Undecaprenyl diphosphate synthase, EC 2.5.1, 2.5.1.31, 2.5.1.
   Farnesyl diphosphate + 8 Isopentenyl diphosphate => 8 Diphosphate + Undecaprenyl diphosphate  (cytosol)
   Genes: WP_085766966.1

81. Lipoyl(octanoyl) transferase
   H+ + Octanoyl-ACP (n-C8:0ACP) => Acyl carrier protein + Octanoate (protein bound)  (cytosol)
   Genes: WP_085766681.1

82. Lipoate synthase
   [4Fe-4S] iron-sulfur cluster + 2 S-Adenosyl-L-methionine + H+ + Nicotinamide adenine dinucleotide + Octanoate (protein bound) => [2Fe-2S] iron-sulfur cluster + 2 5'-Deoxyadenosine + 2 Fe2+ + Lipoate (protein bound) + 2 L-Methionine + Nicotinamide adenine dinucleotide - reduced  (cytosol)
   Genes: WP_085766829.1

83. Biotin synthase
   [2Fe-2S] iron-sulfur cluster + S-Adenosyl-L-methionine + Dethiobiotin => [2Fe-1S] desulfurated iron-sulfur cluster + Biotin + 5'-Deoxyadenosine + H+ + L-Methionine  (cytosol)
   Genes: WP_085766958.1

84. ISC [2Fe-2S] regeneration
   [2Fe-1S] desulfurated iron-sulfur cluster + IscS with bound sulfur + IscU scaffold protein => 4 H+ + IscS sulfur acceptor protein + IscU with bound [2Fe-2S] cluster  (cytosol)

85. ISC Cysteine desulfuration
   L-Cysteine + IscS sulfur acceptor protein => L-Alanine + IscS with bound sulfur  (cytosol)
   Genes: WP_085766130.1

86. ISC [2Fe-2S] Transfer
   4 H+ + IscU with bound [2Fe-2S] cluster => [2Fe-2S] iron-sulfur cluster + IscU scaffold protein  (cytosol)

87. SUF [2Fe-2S] regeneration
   [2Fe-1S] desulfurated iron-sulfur cluster + ATP + H2O + SufBCD scaffold complex + SufSE with bound sulfur => ADP + 5 H+ + Phosphate + SufBCD with bound [2Fe-2S] cluster + SufSE sulfur acceptor complex  (cytosol)
   Genes: WP_085767171.1 and WP_085767173.1 and WP_085767174.1 and WP_085767225.1 and WP_085767227.1

88. SUF [2Fe-2S] Synthesis II
   ATP + Flavin adenine dinucleotide reduced + 2 Fe2+ + H2O + SufBCD with bound [2Fe-2S] cluster + 2 SufSE with bound sulfur => ADP + Flavin adenine dinucleotide oxidized + 7 H+ + Phosphate + SufBCD with two bound [2Fe-2S] clusters + 2 SufSE sulfur acceptor complex  (cytosol)

89. SUF [4Fe-4S] Reduction
   Flavin adenine dinucleotide reduced + 2 H+ + SufBCD with two bound [2Fe-2S] clusters => Flavin adenine dinucleotide oxidized + SufBCD with bound [4Fe-4S] cluster  (cytosol)
   Genes: WP_085767171.1 and WP_085767173.1 and WP_085767174.1

90. SUF [4Fe-4S] Transfer
   4 H+ + SufBCD with bound [4Fe-4S] cluster => [4Fe-4S] iron-sulfur cluster + SufBCD scaffold complex  (cytosol)

91. SUF Cysteine desulfuration
   L-Cysteine + SufSE sulfur acceptor complex => L-Alanine + SufSE with bound sulfur  (cytosol)
   Genes: WP_085767225.1 and WP_085767227.1

92. 3-methyl-2-oxobutanoate hydroxymethyltransferase, EC 2.1.2.11
   3-Methyl-2-oxobutanoate + H2O + 5,10-Methylenetetrahydrofolate => 2-Dehydropantoate + 5,6,7,8-Tetrahydrofolate  (cytosol)
   Genes: WP_085766372.1

93. 2-dehydropantoate 2-reductase, EC 1.1.1.169
   2-Dehydropantoate + H+ + Nicotinamide adenine dinucleotide phosphate - reduced => Nicotinamide adenine dinucleotide phosphate + (R)-Pantoate  (cytosol)

94. NAD diphosphatase, EC 3.6.1.9
   H2O + Nicotinamide adenine dinucleotide => AMP + 2 H+ + NMN  (cytosol)
   Genes: WP_085766636.1

95. Nicotinamide-nucleotide adenylyltransferase, EC 2.7.7.18
   ATP + H+ + NMN => Nicotinamide adenine dinucleotide + Diphosphate  (cytosol)
   Genes: WP_085767243.1 or WP_085767351.1

96. NAD kinase, EC 2.7.1.23
   ATP + Nicotinamide adenine dinucleotide => ADP + H+ + Nicotinamide adenine dinucleotide phosphate  (cytosol)
   Genes: WP_085766964.1

97. NAD synthase (nh3), EC 6.3.1.5
   ATP + Deamino-NAD+ + Ammonium => AMP + H+ + Nicotinamide adenine dinucleotide + Diphosphate  (cytosol)
   Genes: WP_085767506.1 or WP_085767541.1

98. Nmn hydrolysis, EC 3.1.3.5
   H2O + NMN => Phosphate + N Ribosylnicotinamide C11H15N2O5  (extracellular space)
   Genes: WP_085765405.1

99. Ribosylnicotinamide kinase, EC 2.7.1.22
   ATP + N Ribosylnicotinamide C11H15N2O5 => ADP + H+ + NMN  (cytosol)
   Genes: WP_085767243.1

100. Thiamine kinase, EC 2.7.1.89
   ATP + Thiamin => ADP + H+ + Thiamin monophosphate  (cytosol)

101. Thiamine-phosphate kinase, EC 2.7.4.16
   ATP + Thiamin monophosphate => ADP + Thiamine diphosphate  (cytosol)
   Genes: WP_085767170.1